Pathway: Carbapenem biosynthesis - Oxalobacter vibrioformis
KEGG pathway ovb00332
Organism: Oxalobacter vibrioformis (Prokaryotes > Bacteria > Betaproteobacteria > Oxalobacter)
The steps and any description are KEGG's general ones. This genome's genes are matched to them by orthology.
Only part of this genome's gene assignments is listed here.
Class: Metabolism > Biosynthesis of other secondary metabolites

[Reactions]
  L-Glutamate => L-Glutamyl 5-phosphate. ATP + L-Glutamate <=> ADP + L-Glutamyl 5-phosphate (R00239, EC 2.7.2.11). Catalysed by glutamate 5-kinase: proB (NB640_05055).
  L-Glutamyl 5-phosphate => L-Glutamate 5-semialdehyde. L-Glutamate 5-semialdehyde + Orthophosphate + NADP+ <=> L-Glutamyl 5-phosphate + NADPH + H+ (R03313, EC 1.2.1.41). Catalysed by glutamate-5-semialdehyde dehydrogenase: NB640_07670.
